Pathway: Oxidative phosphorylation - Rhodococcus erythropolis CCM2595
KEGG pathway rey00190
Organism: Rhodococcus erythropolis CCM2595 (Prokaryotes > Bacteria > Actinomycetota > Rhodococcus)
Derived from the reference map by orthology, which does not show that the pathway is active here.
Class: Metabolism > Energy metabolism

[Reactions]
* Succinate + Quinone => Fumarate + Hydroquinone. Quinone + Succinate <=> Hydroquinone + Fumarate (R02164, EC 1.3.5.1). Catalysed by succinate dehydrogenase flavoprotein subunit: sdhA1 (O5Y_09820), sdhA2 (O5Y_26365); succinate dehydrogenase iron-sulfur subunit: sdhB (O5Y_09815), O5Y_26370; succinate dehydrogenase cytochrome b subunit: O5Y_09830, O5Y_26360; succinate dehydrogenase membrane anchor subunit: O5Y_09825.
* Ubiquinone + NADH + H+ => Ubiquinol + NAD+. Ubiquinone + NADH + H+ + 4 H+ <=> Ubiquinol + NAD+ + 4 H+ (R11945, EC 7.1.1.2). Catalysed by NADH-quinone oxidoreductase subunit A: O5Y_12520; NADH-quinone oxidoreductase subunit B: O5Y_12515; NADH-quinone oxidoreductase subunit C: O5Y_12510; NADH-quinone oxidoreductase subunit D: O5Y_12505; NADH-quinone oxidoreductase subunit E: O5Y_12500; NADH-quinone oxidoreductase subunit F: O5Y_12495; NADH-quinone oxidoreductase subunit G: O5Y_12490; NADH-quinone oxidoreductase subunit H: O5Y_12485; NADH-quinone oxidoreductase subunit I: O5Y_12480; NADH-quinone oxidoreductase subunit J: O5Y_12475; NADH-quinone oxidoreductase subunit K: O5Y_12470; NADH-quinone oxidoreductase subunit L: O5Y_12465; NADH-quinone oxidoreductase subunit M: O5Y_12460; NADH-quinone oxidoreductase subunit N: O5Y_12455.

[Other genes on the map]
* O5Y_22825: cytochrome bd-type menaquinol oxidase subunit I [K00425; EC 7.1.1.7]
* O5Y_22820: cytochrome bd-type menaquinol oxidase subunit II [K00426; EC 7.1.1.7]
* O5Y_11325: polyphosphate kinase [K00937; EC 2.7.4.1]
* O5Y_02965: inorganic pyrophosphatase [K01507; EC 3.6.1.1]
* O5Y_16695: hypothetical protein [K01507; EC 3.6.1.1]
* O5Y_18140: F-type H+-transporting ATPase subunit a [K02108]
* O5Y_18130: F-type H+-transporting ATPase subunit b [K02109]
* O5Y_18135: F-type H+-transporting ATPase subunit c [K02110]
* O5Y_18120: F0F1 ATP synthase subunit alpha [K02111; EC 7.1.2.2, 7.2.2.1]
* O5Y_18110: F0F1 ATP synthase subunit beta [K02112; EC 7.1.2.2, 7.2.2.1]
* O5Y_18125: F-type H+-transporting ATPase subunit delta [K02113]
* atpC (O5Y_18105): F-type H+-transporting ATPase subunit epsilon [K02114]
* O5Y_18115: F-type H+-transporting ATPase subunit gamma [K02115]
* O5Y_13950: protoheme IX farnesyltransferase [K02257; EC 2.5.1.141]
* O5Y_13965: hypothetical protein [K02259; EC 1.17.99.9]
* O5Y_05640: cytochrome c oxidase subunit I [K02274; EC 7.1.1.9]
* O5Y_11040: cytochrome c oxidase subunit I [K02274; EC 7.1.1.9]
* O5Y_21460: cytochrome c oxidase subunit I [K02274; EC 7.1.1.9]
* O5Y_16515: cytochrome c oxidase subunit II [K02275; EC 7.1.1.9]
* O5Y_16480: cytochrome c oxidase subunit III [K02276; EC 7.1.1.9]
* O5Y_10905: oxidoreductase [K03885; EC 1.6.5.9]
* O5Y_14275: NADH dehydrogenase [K03885; EC 1.6.5.9]
* O5Y_20865: NADH dehydrogenase [K03885; EC 1.6.5.9]
* O5Y_26640: NADH dehydrogenase [K03885; EC 1.6.5.9]
* O5Y_16485: menaquinol-cytochrome c reductase cytochrome c subunit [K03889; EC 7.1.1.8]
* O5Y_16490: menaquinol-cytochrome c reductase iron-sulfur protein [K03890; EC 7.1.1.8]
* O5Y_16495: menaquinol-cytochrome c reductase cytochrome b subunit [K03891; EC 7.1.1.8]
* O5Y_07280: polyphosphate kinase 2 [K22468; EC 2.7.4.34]
* O5Y_11815: hypothetical protein [K22468; EC 2.7.4.34]
* O5Y_21630: polyphosphate kinase 2 [K22468; EC 2.7.4.34]
* O5Y_16510: cytochrome c oxidase subunit IV [K27109; EC 7.1.1.9]

[Modules complete in this genome]
* NADH:quinone oxidoreductase, prokaryotes (M00144)
* Succinate dehydrogenase, prokaryotes (M00149)
* Cytochrome bc1 complex respiratory unit (M00151)
* Cytochrome c oxidase, prokaryotes (M00155)
* F-type ATPase, prokaryotes and chloroplasts (M00157)
